MapMan bin: Protein modification > lipidation > Cys-linked prenylation > type-I protein prenyltransferase heterodimer > subunit alpha
Species: Selaginella moellendorffii
Database: MapMan bin assignment (PLAZA 5.0)
Identifier: 18.3.2.1.1
Parent bin: Protein modification > lipidation > Cys-linked prenylation > type-I protein prenyltransferase heterodimer

Genes assigned to this bin (1):
- SMO137G0277
